A KEGG organism pathway
Organism: Bacteroides faecis (Prokaryotes > Bacteria > Bacteroidota > Bacteroides)
Derived from the reference map by orthology, which does not show that the pathway is active here.
Only part of this genome's gene assignments is listed here.

## Reactions
  L-Tyrosine <=> 3-(4-Hydroxyphenyl)pyruvate. L-Tyrosine + 2-Oxoglutarate <=> 3-(4-Hydroxyphenyl)pyruvate + L-Glutamate (R00734, EC 2.6.1.1, 2.6.1.9). Catalysed by aspartate aminotransferase: K6V30_01680, K6V30_20610; histidinol-phosphate aminotransferase: hisC (K6V30_14065).

Name of this pathway: Tyrosine metabolism - Bacteroides faecis
KEGG pathway bfe00350
Class: Metabolism > Amino acid metabolism
